Organism: Homo sapiens
Evidence: text mining, prediction, high-throughput screens or automatic expansion of pathway diagrams; not curated as such by hand

Text-mined or predicted regulation:
1. Transcription factors without a cited paper, each regulates transcription of [this gene product]: CTCF, E2F4, EGR1, FOS, FOXA1, GATA2, GATA3, HNF4A, PRDM14, STAT1, ZNF263 [PAZAR, DoRothEA confidence D]; PCGF2 [ReMap, DoRothEA confidence D]

Target: NPBWR1
Identifier: P48145
Protein name: Neuropeptides B/W receptor type 1